Protein lipoylation via endogenous pathway in Candidatus Profftella armatura (Diaphorina cf. continua)

Class: Protein modification. Proteins placed by automatic annotation (unreviewed entries).

Sub-pathway: protein N(6)-(lipoyl)lysine from octanoyl-[acyl-carrier-protein]
Step 1 of 2: lipoyl(octanoyl) transferase (EC 2.3.1.181). Genes: lipB (PADco_2220, A0A7R6VYT4)
  octanoyl-[ACP] + L-lysyl-[protein] = N(6)-octanoyl-L-lysyl-[protein] + holo-[ACP] + H(+) [RHEA:17665]
Step 2 of 2: lipoyl synthase (EC 2.8.1.8). Genes: lipA (PADco_2210, A0A7R6VZ12)
  [[Fe-S] cluster scaffold protein carrying a second [4Fe-4S](2+) cluster] + N(6)-octanoyl-L-lysyl-[protein] + 2 oxidized [2Fe-2S]-[ferredoxin] + 2 S-adenosyl-L-methionine + 4 H(+) = [[Fe-S] cluster scaffold protein] + N(6)-[(R)-dihydrolipoyl]-L-lysyl-[protein] + 4 Fe(3+) + 2 hydrogen sulfide + 2 5'-deoxyadenosine + 2 L-methionine + 2 reduced [2Fe-2S]-[ferredoxin] [RHEA:16585]
